A KEGG organism pathway
Organism: Streptomyces laurentii (Prokaryotes > Bacteria > Actinomycetota > Streptomyces)
Projected from a reference pathway through KEGG orthologs, so not all of it need apply to this organism.

Reaction sequence 1:
1. L-Methionine => S-Adenosyl-L-methionine. Orthophosphate + Diphosphate + S-Adenosyl-L-methionine <=> ATP + L-Methionine + H2O (R00177, EC 2.5.1.6). Catalysed by S-adenosylmethionine synthetase: SLA_0973, SLA_4168.
2. S-Adenosyl-L-methionine => S-Adenosyl-L-homocysteine. S-Adenosyl-L-methionine + DNA cytosine <=> S-Adenosyl-L-homocysteine + 5-Methylcytosine in DNA (R04858, EC 2.1.1.37). Catalysed by DNA (cytosine-5)-methyltransferase 1: SLA_2604, SLA_7125.
3. S-Adenosyl-L-homocysteine => L-Homocysteine. S-Adenosyl-L-homocysteine + H2O <=> Adenosine + L-Homocysteine (R00192, EC 3.13.2.1). Catalysed by adenosylhomocysteinase: SLA_2745, SLA_4172.
4. L-Serine + L-Homocysteine => L-Cystathionine. L-Serine + L-Homocysteine <=> L-Cystathionine + H2O (R01290, EC 4.2.1.22). Catalysed by cystathionine beta-synthase: SLA_2809.

Reaction sequence 2 (genes listed for only part of it):
1. L-Aspartate => 4-Phospho-L-aspartate. ATP + L-Aspartate <=> ADP + 4-Phospho-L-aspartate (R00480, EC 2.7.2.4). Catalysed by aspartate kinase: SLA_3437.
2. 4-Phospho-L-aspartate => L-Aspartate 4-semialdehyde. L-Aspartate 4-semialdehyde + Orthophosphate + NADP+ <=> 4-Phospho-L-aspartate + NADPH + H+ (R02291, EC 1.2.1.11). Catalysed by aspartate-semialdehyde dehydrogenase: SLA_2322.
3. L-Aspartate 4-semialdehyde <=> L-Homoserine. L-Homoserine + NAD+ <=> L-Aspartate 4-semialdehyde + NADH + H+ (R01773, EC 1.1.1.3). Catalysed by homoserine dehydrogenase: SLA_5195. Alternatively: L-Homoserine + NADP+ <=> L-Aspartate 4-semialdehyde + NADPH + H+ (R01775, EC 1.1.1.3). Catalysed by homoserine dehydrogenase: SLA_5195.
4. L-Homoserine <=> O-Succinyl-L-homoserine. Reaction R01777. No gene is listed for this step.
5. O-Succinyl-L-homoserine => L-Cystathionine. O-Succinyl-L-homoserine + L-Cysteine <=> L-Cystathionine + Succinate (R03260, EC 2.5.1.48). Catalysed by cystathionine gamma-synthase: SLA_4805.
6. From the product of step 3: L-Homoserine => O-Phospho-L-homoserine. ATP + L-Homoserine <=> ADP + O-Phospho-L-homoserine (R01771, EC 2.7.1.39). Catalysed by homoserine kinase: SLA_5197.
7. O-Phospho-L-homoserine => L-Cystathionine. Reaction R13363. No gene is listed for this step.
8. L-Cystathionine => L-Homocysteine. L-Cystathionine + H2O <=> L-Homocysteine + Ammonia + Pyruvate (R01286, EC 4.4.1.13). Catalysed by cysteine-S-conjugate beta-lyase: SLA_3476.
9. L-Homocysteine => L-Methionine. 5-Methyltetrahydrofolate + L-Homocysteine <=> Tetrahydrofolate + L-Methionine (R00946, EC 2.1.1.13). Catalysed by 5-methyltetrahydrofolate--homocysteine methyltransferase: SLA_1193, SLA_4170.

Further reactions:
S-Adenosylmethioninamine => 5'-Methylthioadenosine. S-Adenosylmethioninamine + Putrescine <=> 5'-Methylthioadenosine + Spermidine (R01920, EC 2.5.1.16). Catalysed by spermidine synthase: SLA_3482.
5'-Methylthioadenosine => 5-Methylthio-D-ribose. 5'-Methylthioadenosine + H2O <=> Adenine + 5-Methylthio-D-ribose (R01401, EC 3.2.2.9). Catalysed by adenosylhomocysteine nucleosidase: SLA_2056, SLA_7330.
5'-Methylthioadenosine => S-Methyl-5-thio-D-ribose 1-phosphate. 5'-Methylthioadenosine + Orthophosphate <=> Adenine + S-Methyl-5-thio-D-ribose 1-phosphate (R01402, EC 2.4.2.28). Catalysed by purine-nucleoside/S-methyl-5'-thioadenosine phosphorylase / adenosine deaminase: SLA_1671.
S-Adenosyl-L-homocysteine => S-Ribosyl-L-homocysteine. S-Adenosyl-L-homocysteine + H2O <=> S-Ribosyl-L-homocysteine + Adenine (R00194, EC 3.2.2.9). Catalysed by adenosylhomocysteine nucleosidase: SLA_2056, SLA_7330.
O-Acetyl-L-serine + Hydrogen sulfide => L-Cysteine. O-Acetyl-L-serine + Hydrogen sulfide <=> L-Cysteine + Acetate (R00897, EC 2.5.1.47). Catalysed by cysteine synthase: SLA_0556.
L-Methionine => Methanethiol. L-Methionine + H2O <=> Methanethiol + Ammonia + 2-Oxobutanoate (R00654, EC 4.4.1.11). Catalysed by methionine-gamma-lyase: SLA_0768, SLA_4160.
L-Homocysteine => L-Methionine. S-Methyl-L-methionine + L-Homocysteine <=> 2 L-Methionine (R11063, EC 2.1.1.10). Catalysed by homocysteine S-methyltransferase: SLA_5817.
O-Acetyl-L-homoserine => L-Homocysteine. O-Acetyl-L-homoserine + Thiosulfate + Thioredoxin + H+ <=> L-Homocysteine + Sulfite + Thioredoxin disulfide + Acetate (R02026). Catalysed by cystathionine gamma-synthase: SLA_4805.
O-Acetyl-L-homoserine => L-Cystathionine. O-Acetyl-L-homoserine + L-Cysteine <=> L-Cystathionine + Acetate (R03217, EC 2.5.1.48). Catalysed by cystathionine gamma-synthase: SLA_4805.
O-Succinyl-L-homoserine => 2-Oxobutanoate. O-Succinyl-L-homoserine + H2O <=> 2-Oxobutanoate + Succinate + Ammonia (R00999, EC 2.5.1.48). Catalysed by cystathionine gamma-synthase: SLA_4805.
2-Oxobutanoate <=> (S)-2-Aminobutanoate. (S)-2-Aminobutanoate + 2-Oxoglutarate <=> 2-Oxobutanoate + L-Glutamate (R10991, EC 2.6.1.42). Catalysed by branched-chain amino acid aminotransferase: SLA_1045, SLA_5418.
(S)-2-Aminobutanoate => gamma-L-Glutamyl-L-2-aminobutyrate. ATP + L-Glutamate + (S)-2-Aminobutanoate <=> ADP + Orthophosphate + gamma-L-Glutamyl-L-2-aminobutyrate (R10993, EC 6.3.2.2). Catalysed by glutamate---cysteine ligase: SLA_6652.
O-Succinyl-L-homoserine => L-Homocysteine. O-Succinyl-L-homoserine + Hydrogen sulfide <=> L-Homocysteine + Succinate (R01288, EC 2.5.1.48). Catalysed by cystathionine gamma-synthase: SLA_4805.
L-Cysteine <=> Pyruvate. L-Cysteine + H2O <=> Hydrogen sulfide + Pyruvate + Ammonia (R00782, EC 4.4.1.13, 4.4.1.28). Catalysed by cysteine-S-conjugate beta-lyase: SLA_3476; L-cysteine desulfidase: SLA_0556.
3-Sulfino-L-alanine => 3-Sulfinylpyruvate. 3-Sulfino-L-alanine + 2-Oxoglutarate <=> 3-Sulfinylpyruvate + L-Glutamate (R02619, EC 2.6.1.1). Catalysed by aspartate aminotransferase: SLA_3039, SLA_4511.
Mercaptopyruvate => Pyruvate. Mercaptopyruvate + Thioredoxin <=> Hydrogen sulfide + Pyruvate + Thioredoxin disulfide (R03105, EC 2.8.1.2). Catalysed by thiosulfate/3-mercaptopyruvate sulfurtransferase: SLA_4018, SLA_5721.
L-Cysteine <=> Mercaptopyruvate. L-Cysteine + 2-Oxoglutarate <=> Mercaptopyruvate + Glutamate (R00896, EC 2.6.1.1). Catalysed by aspartate aminotransferase: SLA_3039, SLA_4511.
L-Cysteate <=> 3-Sulfopyruvate. L-Cysteate + 2-Oxoglutarate <=> 3-Sulfopyruvate + L-Glutamate (R02433, EC 2.6.1.1). Catalysed by aspartate aminotransferase: SLA_3039, SLA_4511.
L-Cystine => Thiocysteine. L-Cystine + H2O <=> Pyruvate + Ammonia + Thiocysteine (R02408, EC 4.4.1.13). Catalysed by cysteine-S-conjugate beta-lyase: SLA_3476.
L-Serine => Dehydroalanine. L-Serine <=> Dehydroalanine + H2O (R00590, EC 4.3.1.17). Catalysed by L-serine dehydratase: SLA_5358.
O-Phospho-L-serine <=> 3-Phosphonooxypyruvate. O-Phospho-L-serine + 2-Oxoglutarate <=> 3-Phosphonooxypyruvate + L-Glutamate (R04173, EC 2.6.1.52). Catalysed by phosphoserine aminotransferase: SLA_4288.
3-Phosphonooxypyruvate <=> 3-Phospho-D-glycerate. 3-Phospho-D-glycerate + NAD+ <=> 3-Phosphonooxypyruvate + NADH + H+ (R01513, EC 1.1.1.95). Catalysed by D-3-phosphoglycerate dehydrogenase / 2-oxoglutarate reductase: SLA_5411.
O-Phospho-L-serine => L-Cysteine. O-Phospho-L-serine + Hydrogen sulfide <=> L-Cysteine + Orthophosphate (R07274, EC 2.5.1.47). Catalysed by cysteine synthase: SLA_0556.
O-Phospho-L-serine => S-Sulfo-L-cysteine. O-Phospho-L-serine + Thiosulfate <=> S-Sulfo-L-cysteine + Orthophosphate (R12092, EC 2.8.5.1). Catalysed by S-sulfo-L-cysteine synthase (3-phospho-L-serine-dependent): SLA_3947.
(2R)-3-Sulfolactate <=> 3-Sulfopyruvate. (2R)-3-Sulfolactate + NAD+ <=> 3-Sulfopyruvate + NADH + H+ (R07136, EC 1.1.1.37). Catalysed by malate dehydrogenase: SLA_4685.

This pathway is Cysteine and methionine metabolism - Streptomyces laurentii.
KEGG pathway slau00270
Class: Metabolism > Amino acid metabolism

Modules complete in this genome:
Methionine degradation (M00035)
